Glycerolipid metabolism - Candidatus Hepatoplasma scabrum
KEGG pathway hsg00561
Organism: Candidatus Hepatoplasma scabrum (Prokaryotes > Bacteria > Mycoplasmatota > Hepatoplasma)
The steps and any description are KEGG's general ones. This genome's genes are matched to them by orthology.
Class: Metabolism > Lipid metabolism

## Reactions
1-Acyl-sn-glycerol 3-phosphate => Phosphatidate. Phosphatidate + CoA <=> 1-Acyl-sn-glycerol 3-phosphate + Acyl-CoA (R02241, EC 2.3.1.51). Catalysed by 1-acyl-sn-glycerol-3-phosphate acyltransferase: HPPSJP_1730.
Glycerol => sn-Glycerol 3-phosphate. ATP + Glycerol <=> ADP + sn-Glycerol 3-phosphate (R00847, EC 2.7.1.30). Catalysed by glycerol kinase: glpK (HPPSJP_2490).
Acyl phosphate + sn-Glycerol 3-phosphate => 1-Acyl-sn-glycerol 3-phosphate. Acyl phosphate + sn-Glycerol 3-phosphate <=> 1-Acyl-sn-glycerol 3-phosphate + Orthophosphate (R12241, EC 2.3.1.275). Catalysed by acyl phosphate:glycerol-3-phosphate acyltransferase: plsY (HPPSJP_2590).
Acyl-[acyl-carrier protein] => Acyl phosphate. Acyl-[acyl-carrier protein] + Orthophosphate <=> Acyl phosphate + Acyl-carrier protein (R12240, EC 2.3.1.274). Catalysed by phosphate acyltransferase: plsX (HPPSJP_4400).
